# Protein modification > phosphorylation > STE protein kinase superfamily > protein kinase (MAPKK)

Organism: Daucus carota
Source: MapMan bin assignment (PLAZA 5.0)

Genes assigned to this bin (9):
- DCAR_023567
- DCAR_000981
- DCAR_008243
- DCAR_023566
- DCAR_003531
- DCAR_028280
- DCAR_012029
- DCAR_022630
- DCAR_023565

Identifier: 18.4.2.1
Parent bin: Protein modification > phosphorylation > STE protein kinase superfamily
